Pathway: Styrene degradation - Agromyces aureus
KEGG pathway agy00643
Organism: Agromyces aureus (Prokaryotes > Bacteria > Actinomycetota > Agromyces)
Genes are placed on KEGG's reference pathway by orthology. The organism may not use every step.
Class: Metabolism > Xenobiotics biodegradation and metabolism

## Reactions
- Acrylamide => Acrylic acid. Acrylic acid + Ammonia <=> Acrylamide + H2O (R05551, EC 3.5.1.4). Catalysed by amidase: ATC03_13710, ATC03_16995.
- 3-Vinylcatechol => 2-Hydroxy-6-oxoocta-2,4,7-trienoate. 3-Vinylcatechol + Oxygen <=> 2-Hydroxy-6-oxoocta-2,4,7-trienoate (R05404, EC 1.13.11.2). Catalysed by catechol 2,3-dioxygenase: ATC03_10750; catechol 2,3-dioxygenase: ATC03_17755.
- 2-Phenylacetamide => Phenylacetic acid. 2-Phenylacetamide + H2O <=> Phenylacetic acid + Ammonia (R02540, EC 3.5.1.4). Catalysed by amidase: ATC03_13710, ATC03_16995.
